Flavobacterium_frigidarium_A3_bc50_testmultiplegenomes (TheMEMOLab/SalmonMicrobialGenomeAtlas_SMGA): Valine, leucine, and isoleucine metabolism
Organism: Flavobacterium frigidarium
30 reactions and 22 genes.

- (R)-2,3-Dihydroxy-3-methylpentanoate + NADP+ <-> (R)-3-Hydroxy-3-methyl-2-oxopentanoate + H+ + NADPH in the cytosol. (R)-2,3-Dihydroxy-3-methylpentanoate:NADP+ oxidoreductase, encoded by Flavobacterium_frigidarium_A3_bc50__testmultiplegenomes.RAST.CDS.1939.
- (R)-2,3-Dihydroxy-3-methylbutanoate -> 3-methyl-2-oxobutanoate + H2O in the cytosol. dihydroxy-acid dehydratase (2,3-dihydroxy-3-methylbutanoate) (EC 4.2.1.9), encoded by Flavobacterium_frigidarium_A3_bc50__testmultiplegenomes.RAST.CDS.1942.
- 3-methyl-2-oxobutanoate + H+ + Thiamine diphosphate -> 2-Methyl-1-hydroxypropyl-TPP + CO2 in the cytosol. Branched-chain alpha-keto acid dehydrogenase, E1 component, beta subunit (EC 1.2.4.4), encoded by Flavobacterium_frigidarium_A3_bc50__testmultiplegenomes.RAST.CDS.2071 and Flavobacterium_frigidarium_A3_bc50__testmultiplegenomes.RAST.CDS.2071.
- 2-Methyl-1-hydroxypropyl-TPP + lipoamide <-> S-(2-Methylpropanoyl)-dihydrolipoamide + Thiamine diphosphate in the cytosol. LPAMMPT, encoded by Flavobacterium_frigidarium_A3_bc50__testmultiplegenomes.RAST.CDS.2071 and Flavobacterium_frigidarium_A3_bc50__testmultiplegenomes.RAST.CDS.2071.
- dihydrolipoamide + isobutyryl-CoA(4-) <-> S-(2-Methylpropanoyl)-dihydrolipoamide + CoA in the cytosol. 2-methylpropanoyl-coa[c]:enzyme N6-(dihydrolipoyl)lysine, encoded by Flavobacterium_frigidarium_A3_bc50__testmultiplegenomes.RAST.CDS.2593.
- 3-methyl-2-oxopentanoate + H+ + Thiamine diphosphate -> 2-Methyl-1-hydroxybutyl-TPP + CO2 in the cytosol. 3 methyl 2 oxopentanoate decarboxylase, encoded by Flavobacterium_frigidarium_A3_bc50__testmultiplegenomes.RAST.CDS.2071 and Flavobacterium_frigidarium_A3_bc50__testmultiplegenomes.RAST.CDS.2071.
- 4-methyl-2-oxopentanoate + H+ + Thiamine diphosphate -> 3-Methyl-1-hydroxybutyl-TPP + CO2 in the cytosol. 4-methyl-2-oxopentanoate decarboxylase, encoded by Flavobacterium_frigidarium_A3_bc50__testmultiplegenomes.RAST.CDS.2071 and Flavobacterium_frigidarium_A3_bc50__testmultiplegenomes.RAST.CDS.2071.
- 2-Oxobutanoate + Hydroxy ethyl Thiamin diphosphate <-> (S)-2-Aceto-2-hydroxybutanoate + Thiamine diphosphate in the cytosol. (S)-2-Aceto-2-hydroxybutanoate pyruvate-lyase (carboxylating), encoded by Flavobacterium_frigidarium_A3_bc50__testmultiplegenomes.RAST.CDS.1940 and Flavobacterium_frigidarium_A3_bc50__testmultiplegenomes.RAST.CDS.1941.
- H+ + Pyruvate + Thiamine diphosphate -> CO2 + Hydroxy ethyl Thiamin diphosphate in the cytosol. pyruvatethiamin diphosphate acetaldehydetransferase, encoded by (Flavobacterium_frigidarium_A3_bc50__testmultiplegenomes.RAST.CDS.1941 and Flavobacterium_frigidarium_A3_bc50__testmultiplegenomes.RAST.CDS.1940) or (Flavobacterium_frigidarium_A3_bc50__testmultiplegenomes.RAST.CDS.600 and Flavobacterium_frigidarium_A3_bc50__testmultiplegenomes.RAST.CDS.668).
- S-Acetyldihydrolipoamide + Thiamine diphosphate -> Hydroxy ethyl Thiamin diphosphate + lipoamide in the cytosol. Lipoamide synthase, encoded by Flavobacterium_frigidarium_A3_bc50__testmultiplegenomes.RAST.CDS.600 and Flavobacterium_frigidarium_A3_bc50__testmultiplegenomes.RAST.CDS.668.
- 3-Carboxy-3-hydroxy-4-methylpentanoate + CoA + H+ <-> 3-methyl-2-oxobutanoate + Acetyl-CoA + H2O in the cytosol. 3-methyl-2-oxobutanoate synthase, encoded by Flavobacterium_frigidarium_A3_bc50__testmultiplegenomes.RAST.CDS.1944.
- H2O + NAD+ + L-valine <-> 3-methyl-2-oxobutanoate + H+ + NADH + Ammonium in the cytosol. Valine dehydrogenase (NAD+), encoded by Flavobacterium_frigidarium_A3_bc50__testmultiplegenomes.RAST.CDS.2639.
- 2-Oxoglutarate + L-valine <-> 3-methyl-2-oxobutanoate + L-glutamate in the cytosol. Valine Transaminase (EC 2.6.1.42, 2.6.1.6), encoded by Flavobacterium_frigidarium_A3_bc50__testmultiplegenomes.RAST.CDS.1138.
- 2-Oxoglutarate + L-isoleucine <-> 3-methyl-2-oxopentanoate + L-glutamate in the cytosol. Isoleucine Transaminase (EC 2.6.1.42), encoded by Flavobacterium_frigidarium_A3_bc50__testmultiplegenomes.RAST.CDS.1138.
- 2-Oxoglutarate + L-leucine <-> 4-methyl-2-oxopentanoate + L-glutamate in the cytosol. Leucine Transaminase (EC 2.6.1.42, 2.6.1.6, 2.6.1.67), encoded by Flavobacterium_frigidarium_A3_bc50__testmultiplegenomes.RAST.CDS.1138.
- (R)-2,3-Dihydroxy-3-methylpentanoate -> 3-methyl-2-oxopentanoate + H2O in the cytosol. Dihydroxy-acid dehydratase (2,3-dihydroxy-3-methylpentanoate) (EC 4.2.1.9), encoded by Flavobacterium_frigidarium_A3_bc50__testmultiplegenomes.RAST.CDS.1942.
- 3-hydroxy-2-methylpropanoate + NAD+ -> 2-methyl-3-oxopropanoate + H+ + NADH in the cytosol. 3 hydroxyisobutyrate dehydrogenase, encoded by Flavobacterium_frigidarium_A3_bc50__testmultiplegenomes.RAST.CDS.2245 or Flavobacterium_frigidarium_A3_bc50__testmultiplegenomes.RAST.CDS.2773.
- D-erythro-3-Methylmalate + NAD+ -> 2-Oxobutanoate + CO2 + NADH in the cytosol. (2R,3S)-3-methylmalate:NAD+ oxidoreductase, encoded by Flavobacterium_frigidarium_A3_bc50__testmultiplegenomes.RAST.CDS.1943 or Flavobacterium_frigidarium_A3_bc50__testmultiplegenomes.RAST.CDS.405.
- 3-Carboxy-2-hydroxy-4-methylpentanoate + NAD+ <-> 3-Carboxy-4-methyl-2-oxopentanoate + H+ + NADH in the cytosol. 3-isopropylmalate dehydrogenase (EC 1.1.1.85), encoded by Flavobacterium_frigidarium_A3_bc50__testmultiplegenomes.RAST.CDS.405 or Flavobacterium_frigidarium_A3_bc50__testmultiplegenomes.RAST.CDS.1943.
- 3-Carboxy-4-methyl-2-oxopentanoate + H+ -> 4-methyl-2-oxopentanoate + CO2 in the cytosol. 2-Oxo-4-methyl-3-carboxypentanoate decarboxylation (EC 1.1.1.85), no gene assigned.
- 3-Carboxy-2-hydroxy-4-methylpentanoate <-> 2-Isopropylmaleate + H2O in the cytosol. 3-isopropylmalate dehydratase (EC 4.2.1.33), encoded by Flavobacterium_frigidarium_A3_bc50__testmultiplegenomes.RAST.CDS.409 or (Flavobacterium_frigidarium_A3_bc50__testmultiplegenomes.RAST.CDS.411 and Flavobacterium_frigidarium_A3_bc50__testmultiplegenomes.RAST.CDS.409) or Flavobacterium_frigidarium_A3_bc50__testmultiplegenomes.RAST.CDS.411.
- 2-Isopropylmaleate + H2O <-> 3-Carboxy-3-hydroxy-4-methylpentanoate in the cytosol. 2-isopropylmalate hydratase (EC 4.2.1.33), encoded by Flavobacterium_frigidarium_A3_bc50__testmultiplegenomes.RAST.CDS.409 or (Flavobacterium_frigidarium_A3_bc50__testmultiplegenomes.RAST.CDS.411 and Flavobacterium_frigidarium_A3_bc50__testmultiplegenomes.RAST.CDS.409) or Flavobacterium_frigidarium_A3_bc50__testmultiplegenomes.RAST.CDS.411.
- (R)-2,3-Dihydroxy-3-methylbutanoate + NADP+ <-> (S)-2-Acetolactate + H+ + NADPH in the cytosol. ketol-acid reductoisomerase (2,3-dihydroxy-3-methylbutanoate) (EC 1.1.1.383, 1.1.1.86), encoded by Flavobacterium_frigidarium_A3_bc50__testmultiplegenomes.RAST.CDS.1939.
- (R)-2,3-Dihydroxy-3-methylbutanoate + NADP+ <-> 2-Oxo-3-hydroxyisovalerate + H+ + NADPH in the cytosol. ketol-acid reductoisomerase (2,3-dihydroxy-3-methylbutanoate), encoded by Flavobacterium_frigidarium_A3_bc50__testmultiplegenomes.RAST.CDS.1939.
- H2O + L-leucine + NAD+ -> 4-methyl-2-oxopentanoate + H+ + NADH + Ammonium in the cytosol. L-leucine:NAD+ oxidoreductase(deaminating) irreversible, encoded by Flavobacterium_frigidarium_A3_bc50__testmultiplegenomes.RAST.CDS.2639.
- H2O + L-isoleucine + NAD+ -> 3-methyl-2-oxopentanoate + H+ + NADH + Ammonium in the cytosol. ile-L[c]:nad[c]+ oxidoreductase(deaminating) irreversible, encoded by Flavobacterium_frigidarium_A3_bc50__testmultiplegenomes.RAST.CDS.2639.
- 2-methylacetoacetyl-CoA(4-) + CoA -> Acetyl-CoA + Propanoyl-CoA in the cytosol. 2-Methylacetyl-CoA thiolase (EC 2.3.1.16, 2.3.1.9), encoded by Flavobacterium_frigidarium_A3_bc50__testmultiplegenomes.RAST.CDS.1152.
- 3-methylbut-2-enoyl-CoA(4-) + ATP + Bicarbonate <-> trans-3-methylglutaconyl-CoA(5-) + ADP + H+ + phosphate in the cytosol. Methylcrotonyl-CoA carboxylase, encoded by Flavobacterium_frigidarium_A3_bc50__testmultiplegenomes.RAST.CDS.2393.
- Hydroxymethylglutaryl-CoA <-> trans-3-methylglutaconyl-CoA(5-) + H2O in the cytosol. (S)-3-Hydroxy-3-methylglutaryl-CoA hydro-lyase, encoded by Flavobacterium_frigidarium_A3_bc50__testmultiplegenomes.RAST.CDS.3221.
- Acetoacetate + Succinyl-CoA -> Acetoacetyl-CoA + Succinate in the cytosol. 3-oxoacid CoA-transferase (Succinyl-CoA: acetoacetate) (EC 2.8.3.5), encoded by Flavobacterium_frigidarium_A3_bc50__testmultiplegenomes.RAST.CDS.244 or Flavobacterium_frigidarium_A3_bc50__testmultiplegenomes.RAST.CDS.245.